Transport in Maribacter sp. HTCC2170
Subsystem of KBase model GCF_000153165.2, a genome-scale metabolic model of Maribacter sp. HTCC2170. It holds 39 reactions and 23 genes.
The model file names no subsystems; reactions are grouped by the subsystem or pathway that their identifiers have in BiGG, VMH, KEGG or MetaCyc, so a group may be only a fragment of its pathway.

1. ADNt2r
   H+ [extracellular space] + Adenosine [extracellular space] <-> H+ [cytosol] + Adenosine [cytosol]
   Genes: FB2170_RS01165

2. Transport of dicarboxylates, extracellular, EC 2.A.56.-.-
   H+ [extracellular space] + Fumarate [extracellular space] <-> H+ [cytosol] + Fumarate [cytosol]
   Genes: FB2170_RS10150

3. Transport of succinate, extracellular, EC 2.A.56.-.-
   Succinate [extracellular space] + H+ [extracellular space] <-> Succinate [cytosol] + H+ [cytosol]
   Genes: FB2170_RS10150

4. deoxyuridine transport in via proton symport
   H+ [extracellular space] + Deoxyuridine [extracellular space] <-> H+ [cytosol] + Deoxyuridine [cytosol]
   Genes: FB2170_RS01165

5. phosphate ABC transporter permease protein
   PPi [cytosol] + H+ [cytosol] -> PPi [extracellular space] + H+ [extracellular space]
   Genes: FB2170_RS06145 and FB2170_RS09485 and FB2170_RS06130

6. INSt2r
   H+ [extracellular space] + Inosine [extracellular space] <-> H+ [cytosol] + Inosine [cytosol]
   Genes: FB2170_RS01165

7. Transport of cytidine, extracellular
   H+ [extracellular space] + Cytidine [extracellular space] <-> H+ [cytosol] + Cytidine [cytosol]
   Genes: FB2170_RS01165

8. Transport of thymidine, extracellular
   H+ [extracellular space] + Thymidine [extracellular space] <-> H+ [cytosol] + Thymidine [cytosol]
   Genes: FB2170_RS01165

9. Branched chain amino acid:H+ symporter (Leucine)
   H+ [extracellular space] + L-Leucine [extracellular space] <-> H+ [cytosol] + L-Leucine [cytosol]
   Genes: FB2170_RS06545

10. Ammonia transport via diffusion
   NH3 [extracellular space] <-> NH3 [cytosol]
   Genes: FB2170_RS02525

11. cytochrome oxidase bo3 (ubiquinol-8: 2.5 protons)
   0.5 O2 [cytosol] + 2.5 H+ [cytosol] + Ubiquinol-8 [cytosol] -> H2O [cytosol] + 2.5 H+ [extracellular space] + Ubiquinone-8 [cytosol]
   Genes: FB2170_RS06625

12. Transport of deoxyadenosine, extracellular
   H+ [extracellular space] + Deoxyadenosine [extracellular space] <-> H+ [cytosol] + Deoxyadenosine [cytosol]
   Genes: FB2170_RS01165

13. Transport of deoxycytidine, extracellular
   H+ [extracellular space] + Deoxycytidine [extracellular space] <-> H+ [cytosol] + Deoxycytidine [cytosol]
   Genes: FB2170_RS01165

14. Branched chain amino acid:H+ symporter (Isoleucine)
   H+ [extracellular space] + L-Isoleucine [extracellular space] <-> H+ [cytosol] + L-Isoleucine [cytosol]
   Genes: FB2170_RS06545

15. L-alanine transport in via proton symport
   L-Alanine [extracellular space] + H+ [extracellular space] <-> L-Alanine [cytosol] + H+ [cytosol]
   Genes: FB2170_RS09895

16. deoxyguanosine transport in via proton symport
   H+ [extracellular space] + Deoxyguanosine [extracellular space] <-> H+ [cytosol] + Deoxyguanosine [cytosol]
   Genes: FB2170_RS01165

17. deoxyinosine transport in via proton symport
   H+ [extracellular space] + Deoxyinosine [extracellular space] <-> H+ [cytosol] + Deoxyinosine [cytosol]
   Genes: FB2170_RS01165

18. ATP phosphohydrolase (vitamin B12-importing), EC 3.6.3.33
   H2O [cytosol] + ATP [cytosol] + Vitamin B12r [extracellular space] -> ADP [cytosol] + Phosphate [cytosol] + H+ [cytosol] + Vitamin B12r [cytosol]
   Genes: FB2170_RS14705 and FB2170_RS14710

19. D-alanine transport via proton symport, EC 2.A.3.1.-
   H+ [extracellular space] + D-Alanine [extracellular space] <-> H+ [cytosol] + D-Alanine [cytosol]
   Genes: FB2170_RS09895

20. glycine reversible transport via sodium symport
   Glycine [extracellular space] + Na+ [extracellular space] <-> Glycine [cytosol] + Na+ [cytosol]
   Genes: FB2170_RS00140

21. Mg2+-importing ATPase, EC 3.6.3.2, 7.2.2.m
   H2O [cytosol] + ATP [cytosol] + Mg [extracellular space] -> ADP [cytosol] + Phosphate [cytosol] + H+ [cytosol] + Mg [cytosol]

22. Na+/malate symporter
   L-Malate [extracellular space] + Na+ [extracellular space] <-> L-Malate [cytosol] + Na+ [cytosol]
   Genes: FB2170_RS02910

23. Maltose permease MAL31, EC 2.A.56.-.-
   H+ [extracellular space] + L-Malate [extracellular space] <-> H+ [cytosol] + L-Malate [cytosol]
   Genes: FB2170_RS02910

24. Inorganic phosphate transporter, EC 2.A.20.-.-
   Phosphate [cytosol] + H+ [cytosol] -> Phosphate [extracellular space] + H+ [extracellular space]
   Genes: FB2170_RS06145 and FB2170_RS09485 and FB2170_RS06130

25. ZN2t4
   Zn2+ [cytosol] + H+ [extracellular space] + K+ [extracellular space] <-> Zn2+ [extracellular space] + H+ [cytosol] + K+ [cytosol]
   Genes: FB2170_RS07175

26. Proton sodium antiport
   H+ [cytosol] + Na+ [extracellular space] <-> H+ [extracellular space] + Na+ [cytosol]
   Genes: FB2170_RS07325 or (FB2170_RS13475 and FB2170_RS05690)

27. Transport of a-ketoglutarate, extracellular, EC 2.A.1.6.-
   2-Oxoglutarate [extracellular space] + H+ [extracellular space] <-> 2-Oxoglutarate [cytosol] + H+ [cytosol]
   Genes: FB2170_RS02910

28. cadminum transport out via antiport
   H+ [extracellular space] + K+ [extracellular space] + Cd2+ [cytosol] <-> H+ [cytosol] + K+ [cytosol] + Cd2+ [extracellular space]
   Genes: FB2170_RS07175

29. sulfate transport in via proton symport, EC 2.A.53.-.-
   Sulfate [extracellular space] + H+ [extracellular space] <-> Sulfate [cytosol] + H+ [cytosol]
   Genes: FB2170_RS03460 and FB2170_RS08100 and FB2170_RS07840

30. cytochrome-c oxidase (H+/e- = 2), EC 1.9.3.1
   0.5 O2 [cytosol] + 6 H+ [cytosol] + 2 Cytochrome c2+ [cytosol] <-> H2O [cytosol] + 4 H+ [extracellular space] + 2 Cytochrome c3+ [cytosol]
   Genes: FB2170_RS04335 and FB2170_RS04340

31. O2 transport via diffusion
   O2 [extracellular space] <-> O2 [cytosol]

32. Vitamin ABC transport
   H2O [cytosol] + ATP [cytosol] + Vitamin B12 [extracellular space] -> ADP [cytosol] + Phosphate [cytosol] + H+ [cytosol] + Vitamin B12 [cytosol]
   Genes: FB2170_RS14705 and FB2170_RS14710

33. L-valine transport in via proton symport
   H+ [extracellular space] + L-Valine [extracellular space] <-> H+ [cytosol] + L-Valine [cytosol]
   Genes: FB2170_RS06545

34. CO2 transporter via diffusion
   CO2 [extracellular space] <-> CO2 [cytosol]

35. cobalt transport in/out via permease (no H+)
   Co2+ [extracellular space] -> Co2+ [cytosol]

36. chlorideion transport out via diffusion
   Cl- [extracellular space] -> Cl- [cytosol]

37. Glycoaldehydye reversible transport
   Glycolaldehyde [cytosol] -> Glycolaldehyde [extracellular space]

38. Copper transport via ABC system
   H2O [cytosol] + ATP [cytosol] + Cu2+ [extracellular space] -> ADP [cytosol] + Phosphate [cytosol] + Cu2+ [cytosol] + H+ [cytosol]
   Genes: FB2170_RS04940

39. Copper-transporting ATPase, EC 3.6.3.-, 3.6.3.4, 3.A.3.-.-
   H2O [cytosol] + ATP [cytosol] + Cu2+ [cytosol] -> ADP [cytosol] + Phosphate [cytosol] + Cu2+ [extracellular space] + H+ [cytosol]
   Genes: FB2170_RS04940